Organism: Chenopodium quinoa
Source: MapMan bin assignment (PLAZA 5.0)

TRNA dihydrouridine synthase (9):
AUR62038236, LOC110682340, LOC110713398, LOC110724911, AUR62032872, LOC110705201, LOC110705687, AUR62023075, AUR62010367

MapMan bin: RNA processing > RNA modification > dihydrouridylation
Identifier: 16.5.4
Parent bin: RNA processing > RNA modification
Child terms with annotated genes: RNA processing > RNA modification > dihydrouridylation > tRNA dihydrouridine synthase (9)
